A KEGG organism pathway
Organism: Methanoculleus submarinus (Prokaryotes > Archaea > Methanobacteriota > Methanoculleus)
Derived from the reference map by orthology, which does not show that the pathway is active here.

Interactions and regulation (reference wiring, genes placed by orthology):
- Key: -> activation, -| inhibition, => induced expression, =| repressed expression, --- binding, -+- dissociation, ..> indirect effect, -/- lost interaction, ... state change.
- OH143_07940 [cheA]/OH143_11440 [cheA] -> OH143_11450 [cheY]; cheB (phosphorylation)
- OH143_11450 [cheY] -+- OH143_11435 [cheC]
- OH143_11435 [cheC] --- OH143_11430 [cheD]

Genes:
- OH143_07940: response regulator [K03407; EC 2.7.13.3]
- OH143_11440: chemotaxis protein CheA [K03407; EC 2.7.13.3]
- OH143_01940: chemotaxis protein CheW [K03408]
- OH143_07950: chemotaxis protein CheW [K03408]
- OH143_11450: response regulator [K03413]
- OH143_11435: chemotaxis protein CheC [K03410]
- cheB (OH143_11445): chemotaxis-specific protein-glutamate methyltransferase CheB [K03412; EC 3.1.1.61, 3.5.1.44]
- OH143_11430: chemotaxis protein CheD [K03411; EC 3.5.1.44]
- OH143_01945: protein-glutamate O-methyltransferase CheR [K00575; EC 2.1.1.80]

Name of this pathway: Bacterial chemotaxis - Methanoculleus submarinus
KEGG pathway msum02030
Class: Cellular Processes > Cell motility
